KBase model GCF_001477655.1: Nicotinate and nicotinamide metabolism
Organism: Methanobrevibacter millerae
10 reactions and 8 genes.
The model file names no subsystems; reactions are grouped by the subsystem or pathway that their identifiers have in BiGG, VMH, KEGG or MetaCyc, so a group may be only a fragment of its pathway.

1. L-aspartate:NAD+ oxidoreductase (deaminating) (rxn05119_c0), EC 1.4.1.21
   NAD + L-Aspartate => NADH + 2 H+ + Iminoaspartate  (cytosol)
   Genes: SM9_RS02720

2. glycerone phosphate:iminosuccinate alkyltransferase (cyclizing) (rxn02988_c0), EC 2.5.1.72
   Glycerone-phosphate + Iminoaspartate => 2 H2O + Phosphate + Quinolinate  (cytosol)
   Genes: nadA

3. Nicotinate-nucleotide:pyrophosphate phosphoribosyltransferase (carboxylating) (rxn02402_c0), EC 2.4.2.19
   H+ + PRPP + Quinolinate => CO2 + PPi + Nicotinate ribonucleotide  (cytosol)
   Genes: nadC

4. Nicotinamide-D-ribonucleotide amidohydrolase (rxn01669_c0), EC 3.5.1.42
   NH3 + Nicotinate ribonucleotide => H2O + Nicotinamide ribonucleotide  (cytosol)

5. nicotinamide-D-ribonucleotide:diphosphate phospho-alpha-D-ribosyltransferase (rxn00941_c0), EC 2.4.2.12
   PPi + Nicotinamide ribonucleotide <=> PRPP + Nicotinamide  (cytosol)
   Genes: SM9_RS05045

6. ATP:nicotinamide-nucleotide adenylyltransferase (rxn00105_c0), EC 2.7.7.1, 2.7.7.18
   ATP + Nicotinamide ribonucleotide <=> NAD + PPi  (cytosol)
   Genes: SM9_RS04535

7. L-aspartate:NADP+ oxidoreductase (deaminating) (rxn05117_c0), EC 1.4.1.21
   NADP + L-Aspartate => NADPH + 2 H+ + Iminoaspartate  (cytosol)
   Genes: SM9_RS02720

8. ATP:NAD+ 2'-phosphotransferase (rxn00077_c0), EC 2.7.1.23
   ATP + NAD <=> NADP + ADP + H+  (cytosol)
   Genes: SM9_RS05145 and SM9_RS08970

9. deamido-NAD+:ammonia ligase (AMP-forming) (rxn00138_c0), EC 6.3.1.5, 6.3.5.1
   ATP + NH3 + Deamido-NAD => NAD + PPi + AMP + 2 H+  (cytosol)
   Genes: SM9_RS00635

10. Nicotinamide amidohydrolase (rxn00938_c0), EC 3.5.1.19, 3.5.1.4
   NH3 + Niacin => H2O + Nicotinamide  (cytosol)